Cholesterol biosynthesis I

Organism: Capsicum annuum
Source: Plant Reactome R-CAN-1119559; GO: obsolete cholesterol biosynthetic process via lathosterol (GO:0033490)

Inferred computationally, by protein orthology, from the curated rice pathway; names of forms and residue numbers follow that pathway's proteins.

Part of: Fatty acid and lipid metabolism

Steps, following the curated links (steps without a link are placed after those that make their inputs):

Step 1. 4,4-dimethyl-5alpha-cholesta-8,24-dien-3-beta-ol+NAD(P)H+O2->4alpha-hydroxymethyl-4beta-methyl-5alpha-cholesta-8,24-dien-3beta-ol+NAD(P)++H2O
4,4-dimethyl-5alpha-cholesta-8,24-dien-3-beta-ol + NAD(P)H + O2 -> 4alpha-hydroxymethyl-4beta-methyl-5alpha-cholesta-8,24-dien-3beta-ol + NAD(P)+ + H2O
Location: cytosol
Where:
  NAD(P)H = any of NADH, NADPH
  NAD(P)+ = any of NAD+, NADP+
Leads to: step 2

Step 2. 4alpha-hydroxymethyl-4beta-methyl-5alpha-cholesta-8,24-dien-3beta-ol+NAD(P)H+O2->4alpha-formyl-4beta-methyl-5alpha-cholesta-8,24-dien-3beta-ol+NAD(P)++H2O
4alpha-hydroxymethyl-4beta-methyl-5alpha-cholesta-8,24-dien-3beta-ol + O2 + NAD(P)H -> 4alpha-formyl-4beta-methyl-5alpha-cholesta-8,24-dien-3beta-ol + NAD(P)+ + 2 H2O
Location: cytosol
Leads to: step 3

Step 3. 4alpha-formyl-4beta-methyl-5alpha-cholesta-8,24-dien-3beta-ol+NAD(P)H+O2->4alpha-carboxy-4beta-methyl-5alpha-cholesta-8,24-dien-3beta-ol+NAD(P)++H2O
4alpha-formyl-4beta-methyl-5alpha-cholesta-8,24-dien-3beta-ol + NAD(P)H + O2 -> 4alpha-carboxy-4beta-methyl-5alpha-cholesta-8,24-dien-3beta-ol + NAD(P)+ + H2O
Location: cytosol
Catalyst: Homologues of fatty acid hydroxylase (LOC_OS11G48020.1), C-4 methylsterol oxidase activity (EC 1.14.18.9)
Where:
  Homologues of fatty acid hydroxylase (LOC_OS11G48020.1) = any of LOC107875519, LOC107873488

Step 4. 4-alpha-methyl zymosterol+NAD(P)H+O2->4alpha-hydroxymethyl-5alpha-cholesta-8,24-dien-3beta-ol+NAD(P)++H2O
4-alpha-methyl zymosterol + NAD(P)H + O2 -> 4alpha-hydroxymethyl-5alpha-cholesta-8,24-dien-3beta-ol + NAD(P)+ + H2O
Location: cytosol
Leads to: step 5

Step 5. 4alpha-hydroxymethyl-5alpha-cholesta-8,24-dien-3beta-ol+NAD(P)H+O2->4alpha-formyl-5alpha-cholesta-8,24-dien-3beta-ol+NAD(P)++H2O
4alpha-hydroxymethyl-5alpha-cholesta-8,24-dien-3beta-ol + NAD(P)H + O2 -> 4alpha-formyl-5alpha-cholesta-8,24-dien-3beta-ol + NAD(P)+ + 2 H2O
Location: cytosol
Leads to: step 6

Step 6. 4alpha-formyl-5alpha-cholesta-8,24-dien-3beta-ol+NAD(P)H+O2->4alpha-carboxy-5alpha-cholesta-8,24-dien-3beta-ol+NAD(P)++H2O
4alpha-formyl-5alpha-cholesta-8,24-dien-3beta-ol + NAD(P)H + O2 -> 4alpha-carboxy-5alpha-cholesta-8,24-dien-3beta-ol + NAD(P)+ + H2O
Location: cytosol

Step 7. Farnesyl-diphosphate farnesyltransferase
FAPP -> PPi + PSQPP
Location: cytosol
Catalyst: Homologues of squalene synthetase (LOC_OS07G10130.1), obsolete farnesyl-diphosphate farnesyltransferase activity (EC 2.5.1.21)
Where:
  FAPP = 2-trans,6-trans-farnesyl diphosphate(3-)
  PSQPP = presqualene diphosphate
  Homologues of squalene synthetase (LOC_OS07G10130.1) = any of SS, T459_26615
Leads to: step 8

Step 8. presqualene diphosphate+NAD(P)H->squalene+NAD(P)++diphosphate
PSQPP + NAD(P)H -> SQNE + NAD(P)+ + PPi
Location: cytosol
Catalyst: Homologues of squalene synthetase (LOC_OS07G10130.1), obsolete farnesyl-diphosphate farnesyltransferase activity (EC 2.5.1.21)
Where:
  SQNE = squalene

Step 9. zymosterol->5alpha-cholesta-7,24-dien-3beta-ol
ZSOL -> 5alpha-cholesta-7,24-dien-3beta-ol
Location: cytosol
Catalyst: LOC107875372, cholestenol delta-isomerase activity (EC 5.3.3.5)
Where:
  ZSOL = zymosterol

Genes (5): LOC107873488, LOC107875372, LOC107875519, SS, T459_26615